EMBL GEMs Noviherbaspirillum denitrificans TSA40: Membrane Lipid Metabolism
Organism: Noviherbaspirillum denitrificans TSA40
54 reactions and 42 genes.
The model file names no subsystems; reactions are grouped by the subsystem or pathway that their identifiers have in BiGG, VMH, KEGG or MetaCyc, so a group may be only a fragment of its pathway.

1. Acyl-CoA dehydrogenase (butanoyl-CoA) (ACOAD1f), EC 1.3.99.3
   Butanoyl-CoA + FAD <-> Crotonoyl-CoA + FADH2  (cytosol)
   Genes: WP_088706191.1 or WP_088706265.1 or WP_088706461.1 or WP_088707090.1 or WP_088707843.1 or WP_088708403.1 or WP_088709873.1 or WP_088710511.1

2. 3-hydroxyacyl-CoA dehydratase (3-hydroxybutanoyl-CoA) (ECOAH1), EC 4.2.1.55
   (S)-3-Hydroxybutanoyl-CoA <-> Crotonoyl-CoA + H2O  (cytosol)
   Genes: WP_088705999.1 or WP_088706501.1 or WP_088706978.1 or WP_088707841.1 or WP_088707995.1 or WP_088707997.1 or WP_088708090.1 or WP_088708899.1

3. Acyl-CoA dehydrogenase (hexanoyl-CoA) (ACOAD2f), EC 1.3.99.3
   FAD + Hexanoyl-CoA (n-C6:0CoA) <-> FADH2 + Trans-Hex-2-enoyl-CoA  (cytosol)
   Genes: WP_088706191.1 or WP_088706265.1 or WP_088706461.1 or WP_088707090.1 or WP_088707843.1 or WP_088708403.1 or WP_088709873.1 or WP_088710511.1

4. 3-hydroxyacyl-CoA dehydratase (3-hydroxyhexanoyl-CoA) (ECOAH2), EC 4.2.1.74
   (S)-3-Hydroxyhexanoyl-CoA <-> H2O + Trans-Hex-2-enoyl-CoA  (cytosol)
   Genes: WP_088705999.1 or WP_088706501.1 or WP_088707841.1 or WP_088707995.1 or WP_088708090.1 or WP_088708899.1 or WP_088709434.1

5. Acyl-CoA dehydrogenase (octanoyl-CoA) (ACOAD3f), EC 1.3.99.3
   FAD + Octanoyl-CoA (n-C8:0CoA) <-> FADH2 + Trans-Oct-2-enoyl-CoA  (cytosol)
   Genes: WP_088706265.1 or WP_088706461.1 or WP_088707090.1 or WP_088707843.1 or WP_088708403.1 or WP_088709873.1 or WP_088710511.1

6. 3-hydroxyacyl-CoA dehydratase (3-hydroxyoctanoyl-CoA) (ECOAH3), EC 4.2.1.74
   (S)-3-Hydroxyoctanoyl-CoA <-> H2O + Trans-Oct-2-enoyl-CoA  (cytosol)
   Genes: WP_088705999.1 or WP_088706501.1 or WP_088707841.1 or WP_088707995.1 or WP_088708090.1 or WP_088708899.1 or WP_088709434.1

7. Acyl-CoA dehydrogenase (dodecanoyl-CoA) (ACOAD5f), EC 1.3.99.3
   Dodecanoyl-CoA (n-C12:0CoA) + FAD -> Trans-Dodec-2-enoyl-CoA + FADH2  (cytosol)
   Genes: WP_088706265.1 or WP_088706461.1 or WP_088707090.1 or WP_088707843.1 or WP_088708403.1 or WP_088709873.1 or WP_088710511.1

8. 3-hydroxyacyl-CoA dehydratase (3-hydroxydodecanoyl-CoA) (ECOAH5), EC 4.2.1.74
   (S)-3-Hydroxydodecanoyl-CoA <-> Trans-Dodec-2-enoyl-CoA + H2O  (cytosol)
   Genes: WP_088705999.1 or WP_088706501.1 or WP_088707841.1 or WP_088707995.1 or WP_088708090.1 or WP_088708899.1

9. Acyl-CoA dehydrogenase (tetradecanoyl-CoA) (ACOAD6f), EC 1.3.99.3
   FAD + Tetradecanoyl-CoA (n-C14:0CoA) <-> FADH2 + Trans-Tetradec-2-enoyl-CoA  (cytosol)
   Genes: WP_088706265.1 or WP_088706461.1 or WP_088707090.1 or WP_088707843.1 or WP_088708403.1 or WP_088709873.1 or WP_088710511.1

10. 3-cis-2-trans-enoyl-CoA isomerase (CTECOAI6), EC 5.3.3.8
   Tetradecenoyl-CoA (n-C14:1CoA) <-> Trans-Tetradec-2-enoyl-CoA  (cytosol)
   Genes: WP_088706501.1 or WP_088707841.1 or WP_088707995.1 or WP_088708090.1 or WP_088708581.1 or WP_088708899.1

11. 3-hydroxyacyl-CoA dehydratase (3-hydroxytetradecanoyl-CoA) (ECOAH6), EC 4.2.1.74
   (S)-3-Hydroxytetradecanoyl-CoA <-> H2O + Trans-Tetradec-2-enoyl-CoA  (cytosol)
   Genes: WP_088705999.1 or WP_088706501.1 or WP_088707841.1 or WP_088707995.1 or WP_088708090.1 or WP_088708899.1 or WP_088709434.1

12. Acyl-CoA dehydrogenase (octadecanoyl-CoA) (ACOAD8f)
   FAD + Stearoyl-CoA (n-C18:0CoA) <-> FADH2 + Trans-Octadec-2-enoyl-CoA  (cytosol)
   Genes: WP_088706265.1 or WP_088706461.1 or WP_088707090.1 or WP_088707843.1 or WP_088708403.1 or WP_088709873.1 or WP_088710511.1

13. 3-cis-2-trans-enoyl-CoA isomerase (CTECOAI8), EC 5.3.3.8
   Octadecenoyl-CoA (n-C18:1CoA) <-> Trans-Octadec-2-enoyl-CoA  (cytosol)
   Genes: WP_088706501.1 or WP_088707841.1 or WP_088707995.1 or WP_088708090.1 or WP_088708581.1 or WP_088708899.1

14. 3-hydroxyacyl-CoA dehydratase (3-hydroxyoctadecanoyl-CoA) (ECOAH8), EC 4.2.1.134
   (S)-3-Hydroxyoctadecanoyl-CoA <-> H2O + Trans-Octadec-2-enoyl-CoA  (cytosol)
   Genes: WP_088706501.1 or WP_088707841.1 or WP_088707995.1 or WP_088708090.1 or WP_088708899.1

15. 3-cis-2-trans-enoyl-CoA isomerase (CTECOAI7), EC 5.3.3.8
   Hexadecenoyl-CoA (n-C16:1CoA) <-> Trans-Hexadec-2-enoyl-CoA  (cytosol)
   Genes: WP_088706501.1 or WP_088707841.1 or WP_088707995.1 or WP_088708090.1 or WP_088708581.1 or WP_088708899.1

16. Acyl-CoA dehydrogenase (hexadecanoyl-CoA) (ACOAD7f), EC 1.3.99.3
   FAD + Palmitoyl-CoA (n-C16:0CoA) <-> FADH2 + Trans-Hexadec-2-enoyl-CoA  (cytosol)
   Genes: WP_088706265.1 or WP_088706461.1 or WP_088707090.1 or WP_088707843.1 or WP_088708403.1 or WP_088709873.1 or WP_088710511.1

17. 3-hydroxyacyl-CoA dehydratase (3-hydroxyhexadecanoyl-CoA) (ECOAH7), EC 4.2.1.74
   (S)-3-Hydroxyhexadecanoyl-CoA <-> H2O + Trans-Hexadec-2-enoyl-CoA  (cytosol)
   Genes: WP_088705999.1 or WP_088706501.1 or WP_088707841.1 or WP_088707995.1 or WP_088708090.1 or WP_088708899.1 or WP_088709434.1

18. Acetyl-CoA C-acetyltransferase (ACACT1r), EC 2.3.1.9
   2 Acetyl-CoA <-> Acetoacetyl-CoA + CoA  (cytosol)
   Genes: WP_088706205.1 or WP_088707808.1 or WP_088708088.1 or WP_088708487.1 or WP_088708891.1 or WP_088709574.1 or WP_088710688.1

19. 3-hydroxyacyl-CoA dehydrogenase (acetoacetyl-CoA) (HACD1), EC 1.1.1.35
   Acetoacetyl-CoA + H+ + NADH <-> (S)-3-Hydroxybutanoyl-CoA + NAD+  (cytosol)
   Genes: WP_088708398.1 or WP_088709564.1

20. 3-hydroxyacyl-CoA dehydrogenase (acetoacetyl-CoA) (HACD1i), EC 1.1.1.35
   (S)-3-Hydroxybutanoyl-CoA + NAD+ -> Acetoacetyl-CoA + H+ + NADH  (cytosol)
   Genes: WP_088707997.1 or WP_088708423.1 or WP_088708581.1

21. 3-ketoacyl-CoA thiolase (KAT1), EC 2.3.1.9
   Acetoacetyl-CoA + CoA -> 2 Acetyl-CoA  (cytosol)
   Genes: WP_088708718.1

22. Acetyl-CoA C-acyltransferase (butanoyl-CoA) (r) (ACACT2r), EC 2.3.1.9
   Acetyl-CoA + Butanoyl-CoA <-> 3-Oxohexanoyl-CoA + CoA  (cytosol)
   Genes: WP_088706205.1 or WP_088707808.1 or WP_088708088.1

23. 3-hydroxyacyl-CoA dehydrogenase (3-oxohexanoyl-CoA) (HACD2), EC 1.1.1.35
   3-Oxohexanoyl-CoA + H+ + NADH <-> (S)-3-Hydroxyhexanoyl-CoA + NAD+  (cytosol)
   Genes: WP_088707809.1 or WP_088708398.1 or WP_088709564.1

24. 3-hydroxyacyl-CoA dehydrogenase (3-oxohexanoyl-CoA) (HACD2i), EC 1.1.1.35
   (S)-3-Hydroxyhexanoyl-CoA + NAD+ -> 3-Oxohexanoyl-CoA + H+ + NADH  (cytosol)
   Genes: WP_088708423.1 or WP_088708581.1

25. Acetyl-CoA C-acyltransferase (hexanoyl-CoA) (r) (ACACT3r), EC 2.3.1.9
   Acetyl-CoA + Hexanoyl-CoA (n-C6:0CoA) <-> 3-Oxooctanoyl-CoA + CoA  (cytosol)
   Genes: WP_088706205.1 or WP_088707808.1

26. 3-hydroxyacyl-CoA dehydrogenase (3-oxooctanoyl-CoA) (HACD3), EC 1.1.1.35
   3-Oxooctanoyl-CoA + H+ + NADH <-> (S)-3-Hydroxyoctanoyl-CoA + NAD+  (cytosol)
   Genes: WP_088707809.1 or WP_088708398.1 or WP_088709564.1

27. 3-hydroxyacyl-CoA dehydrogenase (3-oxooctanoyl-CoA) (HACD3i), EC 1.1.1.35
   (S)-3-Hydroxyoctanoyl-CoA + NAD+ -> 3-Oxooctanoyl-CoA + H+ + NADH  (cytosol)
   Genes: WP_088708423.1 or WP_088708581.1

28. Acetyl-CoA C-acyltransferase (octanoyl-CoA) (r) (ACACT4r), EC 2.3.1.9
   Acetyl-CoA + Octanoyl-CoA (n-C8:0CoA) <-> 3-Oxodecanoyl-CoA + CoA  (cytosol)
   Genes: WP_088706205.1 or WP_088707808.1

29. 3-hydroxyacyl-CoA dehydrogenase (3-oxodecanoyl-CoA) (HACD4), EC 1.1.1.35
   3-Oxodecanoyl-CoA + H+ + NADH <-> (S)-3-Hydroxydecanoyl-CoA + NAD+  (cytosol)
   Genes: WP_088707809.1 or WP_088708398.1 or WP_088709564.1

30. 3-hydroxyacyl-CoA dehydratase (3-hydroxydecanoyl-CoA) (ECOAH4), EC 4.2.1.74
   (S)-3-Hydroxydecanoyl-CoA <-> Trans-Dec-2-enoyl-CoA + H2O  (cytosol)
   Genes: WP_088705999.1 or WP_088706501.1 or WP_088707841.1 or WP_088707995.1 or WP_088708090.1 or WP_088708899.1 or WP_088709434.1

31. Acyl-CoA dehydrogenase (decanoyl-CoA) (ACOAD4f), EC 1.3.99.3
   Decanoyl-CoA (n-C10:0CoA) + FAD <-> Trans-Dec-2-enoyl-CoA + FADH2  (cytosol)
   Genes: WP_088706265.1 or WP_088706461.1 or WP_088707090.1 or WP_088707843.1 or WP_088708403.1 or WP_088709873.1 or WP_088710511.1

32. 3-hydroxyacyl-CoA dehydrogenase (3-oxodecanoyl-CoA) (HACD4i), EC 1.1.1.35
   (S)-3-Hydroxydecanoyl-CoA + NAD+ -> 3-Oxodecanoyl-CoA + H+ + NADH  (cytosol)
   Genes: WP_088708423.1 or WP_088708581.1

33. Acetyl-CoA C-acyltransferase (dodecanoyl-CoA) (r) (ACACT6r), EC 2.3.1.9
   Acetyl-CoA + Dodecanoyl-CoA (n-C12:0CoA) <-> 3-Oxotetradecanoyl-CoA + CoA  (cytosol)
   Genes: WP_088706205.1 or WP_088707808.1

34. 3-hydroxyacyl-CoA dehydrogenase (3-oxotetradecanoyl-CoA) (HACD6), EC 1.1.1.35
   3-Oxotetradecanoyl-CoA + H+ + NADH <-> (S)-3-Hydroxytetradecanoyl-CoA + NAD+  (cytosol)
   Genes: WP_088707809.1 or WP_088708398.1 or WP_088709564.1

35. 3-hydroxyacyl-CoA dehydrogenase (3-oxotetradecanoyl-CoA) (HACD6i), EC 1.1.1.35
   (S)-3-Hydroxytetradecanoyl-CoA + NAD+ -> 3-Oxotetradecanoyl-CoA + H+ + NADH  (cytosol)
   Genes: WP_088708423.1 or WP_088708581.1

36. Acetyl-CoA C-acyltransferase (tetradecanoyl-CoA) (r) (ACACT7r), EC 2.3.1.9
   Acetyl-CoA + Tetradecanoyl-CoA (n-C14:0CoA) <-> 3-Oxohexadecanoyl-CoA + CoA  (cytosol)
   Genes: WP_088706205.1 or WP_088707808.1

37. 3-hydroxyacyl-CoA dehydrogenase (3-oxohexadecanoyl-CoA) (HACD7), EC 1.1.1.35
   3-Oxohexadecanoyl-CoA + H+ + NADH <-> (S)-3-Hydroxyhexadecanoyl-CoA + NAD+  (cytosol)
   Genes: WP_088707809.1 or WP_088708398.1 or WP_088709564.1

38. 3-hydroxyacyl-CoA dehydrogenase (3-oxohexadecanoyl-CoA) (HACD7i), EC 1.1.1.35
   (S)-3-Hydroxyhexadecanoyl-CoA + NAD+ -> 3-Oxohexadecanoyl-CoA + H+ + NADH  (cytosol)
   Genes: WP_088708423.1 or WP_088708581.1

39. Acetyl-CoA acyltransferase (hexadecanoyl-CoA), (r) (ACACT8r)
   3-Oxooctadecanoyl-CoA + CoA <-> Acetyl-CoA + Palmitoyl-CoA (n-C16:0CoA)  (cytosol)
   Genes: WP_088706205.1

40. Acetyl-CoA carboxylase (ACCOAC), EC 6.4.1.2
   Acetyl-CoA + ATP + Bicarbonate -> ADP + H+ + Malonyl-CoA + Phosphate  (cytosol)
   Genes: WP_088705895.1 and WP_088705960.1 and WP_088705961.1 and WP_088707722.1

41. Malonyl-CoA-ACP transacylase (MCOATA), EC 2.3.1.86
   Acyl carrier protein + Malonyl-CoA <-> CoA + Malonyl-[acyl-carrier protein]  (cytosol)
   Genes: WP_088708933.1 or (WP_040041346.1 and WP_088708933.1)

42. Fatty acid biosynthesis (n-C12:0) (C120SN)
   Acetoacetyl-ACP + 14 H+ + 4 Malonyl-[acyl-carrier protein] + 10 NADPH -> 4 Acyl carrier protein + 4 CO2 + Dodecanoyl-ACP (n-C12:0ACP) + 5 H2O + 10 NADP+  (cytosol)
   Genes: WP_088706648.1 and WP_088708934.1 and WP_088709003.1 and WP_088709573.1

43. Acetyl-CoA ACP transacylase (ACOATA), EC 2.3.1.86
   Acyl carrier protein + Acetyl-CoA <-> Acetyl-ACP + CoA  (cytosol)
   Genes: WP_088707198.1 or WP_088708932.1 or WP_088709573.1 or (WP_040041346.1 and WP_088708932.1)

44. Beta-ketoacyl-ACP synthase (KAS14), EC 2.3.1.86
   Acetyl-ACP + H+ + Malonyl-[acyl-carrier protein] -> Acyl carrier protein + Acetoacetyl-ACP + CO2  (cytosol)
   Genes: WP_088707198.1 or WP_088709573.1

45. Fatty acid biosynthesis (n-C14:0) (C140SN)
   Acetoacetyl-ACP + 17 H+ + 5 Malonyl-[acyl-carrier protein] + 12 NADPH -> 5 Acyl carrier protein + 5 CO2 + 6 H2O + Myristoyl-ACP (n-C14:0ACP) + 12 NADP+  (cytosol)
   Genes: WP_088706648.1 and WP_088708934.1 and WP_088709003.1 and WP_088709573.1

46. Fatty acid biosynthesis (n-C16:0) (C160SN)
   Acetoacetyl-ACP + 20 H+ + 6 Malonyl-[acyl-carrier protein] + 14 NADPH -> 6 Acyl carrier protein + 6 CO2 + 7 H2O + 14 NADP+ + Palmitoyl-ACP (n-C16:0ACP)  (cytosol)
   Genes: WP_088706648.1 and WP_088708934.1 and WP_088709003.1 and WP_088709573.1

47. 3-hydroxy-myristoyl-ACP synthesis (KAS16)
   Dodecanoyl-ACP (n-C12:0ACP) + 2 H+ + Malonyl-[acyl-carrier protein] + NADPH -> (R)-3-Hydroxytetradecanoyl-[acyl-carrier protein] + Acyl carrier protein + CO2 + NADP+  (cytosol)
   Genes: WP_088708934.1 and WP_088709573.1

48. Beta-ketoacyl-ACP synthase (2) (KAS15), EC 2.3.1.180
   Acetyl-CoA + H+ + Malonyl-[acyl-carrier protein] -> Acetoacetyl-ACP + CO2 + CoA  (cytosol)
   Genes: WP_088708932.1 or WP_088709573.1

49. Malonyl-ACP decarboxylase (MACPD), EC 4.1.1.87
   H+ + Malonyl-[acyl-carrier protein] -> Acetyl-ACP + CO2  (cytosol)
   Genes: WP_088707198.1 or WP_088709573.1

50. Acetyl-CoA C-acyltransferase (decanoyl-CoA) (r) (ACACT5r), EC 2.3.1.9
   3-Oxododecanoyl-CoA + CoA -> Acetyl-CoA + Decanoyl-CoA (n-C10:0CoA)  (cytosol)
   Genes: WP_088706205.1 or WP_088707808.1

51. 3-hydroxyacyl-CoA dehydrogenase (3-oxododecanoyl-CoA) (HACD5), EC 1.1.1.35
   3-Oxododecanoyl-CoA + H+ + NADH <-> (S)-3-Hydroxydodecanoyl-CoA + NAD+  (cytosol)
   Genes: WP_088707809.1 or WP_088708398.1 or WP_088709564.1

52. 3-hydroxyacyl-CoA dehydrogenase (3-oxododecanoyl-CoA) (HACD5i), EC 1.1.1.35
   (S)-3-Hydroxydodecanoyl-CoA + NAD+ -> 3-Oxododecanoyl-CoA + H+ + NADH  (cytosol)
   Genes: WP_088708423.1 or WP_088708581.1

53. 3-hydroxyacyl-CoA dehydrogenase (3-oxooctadecanoyl-CoA), peroxisomal (HACD8), EC 1.1.1.35
   3-Oxooctadecanoyl-CoA + H+ + NADH <-> (S)-3-Hydroxyoctadecanoyl-CoA + NAD+  (cytosol)
   Genes: WP_088708398.1 or WP_088709564.1

54. 3-hydroxyacyl-CoA dehydrogenase (3-oxooctadecanoyl-CoA) (HACD8i), EC 1.1.1.35
   (S)-3-Hydroxyoctadecanoyl-CoA + NAD+ -> 3-Oxooctadecanoyl-CoA + H+ + NADH  (cytosol)
   Genes: WP_088708581.1